# Lipid metabolism > lipid trafficking > endoplasmic reticulum-plastid lipid transfer > phospholipid transverse translocation > ALA-ALIS flippase complex

Organism: Oryza brachyantha
Source: MapMan bin assignment (PLAZA 5.0)

Lipid metabolism > lipid trafficking > endoplasmic reticulum-plastid lipid transfer > phospholipid transverse translocation > ALA-ALIS flippase complex > P4-type ATPase component ALA (11):
- LOC102700438 (putative phospholipid-transporting ATPase 9)
- LOC102700691 (phospholipid-transporting ATPase 1-like)
- LOC102704422 (phospholipid-transporting ATPase 10-like)
- LOC102705063 (phospholipid-transporting ATPase 2-like)
- LOC102705125 (phospholipid-transporting ATPase 1-like)
- LOC102710625 (phospholipid-transporting ATPase 3)
- LOC102711744 (phospholipid-transporting ATPase 2-like)
- LOC102718093 (probable phospholipid-transporting ATPase 4)
- OB03G25610
- OB03G25620
- OB08G21160

Lipid metabolism > lipid trafficking > endoplasmic reticulum-plastid lipid transfer > phospholipid transverse translocation > ALA-ALIS flippase complex > regulatory component ALIS (6):
LOC102701753, OB06G31660, LOC102716111, OB05G31190, OB03G43460, LOC102706071

Identifier: 5.8.2.1.1
Parent bin: Lipid metabolism > lipid trafficking > endoplasmic reticulum-plastid lipid transfer > phospholipid transverse translocation
Child terms with annotated genes: Lipid metabolism > lipid trafficking > endoplasmic reticulum-plastid lipid transfer > phospholipid transverse translocation > ALA-ALIS flippase complex > P4-type ATPase component ALA (11); Lipid metabolism > lipid trafficking > endoplasmic reticulum-plastid lipid transfer > phospholipid transverse translocation > ALA-ALIS flippase complex > regulatory component ALIS (6)
